Organism: Lutispora thermophila DSM 19022. Proteins placed by automatic annotation (unreviewed entries).

Sub-pathway: phosphatidylglycerol from CDP-diacylglycerol
Step 1 of 2: CDP-diacylglycerol--glycerol-3-phosphate 1-phosphatidyltransferase (EC 2.7.8.5). Genes: SAMN02745176_02412 (A0A1M6GLD4), SAMN02745176_03103 (A0A1M6I5X3)
  a CDP-1,2-diacyl-sn-glycerol + sn-glycerol 3-phosphate = a 1,2-diacyl-sn-glycero-3-phospho-(1'-sn-glycero-3'-phosphate) + CMP + H(+) [RHEA:12593]

Pathway: phosphatidylglycerol biosynthesis (phospholipid metabolism) in Lutispora thermophila DSM 19022.
